# RNA processing > RNA modification > RNA 5'-end processing > RNA-dependent RNase P complex > component RPP25/POP6 or RPP20/POP7

Organism: Beta vulgaris subsp. vulgaris
Source: MapMan bin assignment (MapMan store resource 534)

Genes assigned to this bin (2):
- bv1_022490_jori
- bv6_133390_hjzn

Identifier: 16.2.1.2.6
Parent bin: RNA processing > RNA modification > RNA 5'-end processing > RNA-dependent RNase P complex
